A KEGG organism pathway
Organism: Acinetobacter wuhouensis (Prokaryotes > Bacteria > other Gammaproteobacteria > Acinetobacter)
Genes are placed on KEGG's reference pathway by orthology. The organism may not use every step.

[Reaction sequence 1]
1. 5-Phospho-alpha-D-ribose 1-diphosphate + L-Glutamine => 5-Phosphoribosylamine. 5-Phosphoribosylamine + Diphosphate + L-Glutamate <=> L-Glutamine + 5-Phospho-alpha-D-ribose 1-diphosphate + H2O (R01072, EC 2.4.2.14). Catalysed by amidophosphoribosyltransferase: BEN71_08600.
2. 5-Phosphoribosylamine => 5'-Phosphoribosylglycinamide. ATP + 5-Phosphoribosylamine + Glycine <=> ADP + Orthophosphate + 5'-Phosphoribosylglycinamide (R04144, EC 6.3.4.13). Catalysed by phosphoribosylamine---glycine ligase: BEN71_12400.
3. 5'-Phosphoribosylglycinamide => 5'-Phosphoribosyl-N-formylglycinamide. 10-Formyltetrahydrofolate + 5'-Phosphoribosylglycinamide <=> Tetrahydrofolate + 5'-Phosphoribosyl-N-formylglycinamide (R04325, EC 2.1.2.2). Catalysed by phosphoribosylglycinamide formyltransferase 1: BEN71_07270. Alternatively: Formate + ATP + 5'-Phosphoribosylglycinamide <=> ADP + Orthophosphate + 5'-Phosphoribosyl-N-formylglycinamide (R06974, EC 6.3.1.21). Catalysed by phosphoribosylglycinamide formyltransferase 2: BEN71_08690.
4. 5'-Phosphoribosyl-N-formylglycinamide => 2-(Formamido)-N1-(5'-phosphoribosyl)acetamidine. ATP + 5'-Phosphoribosyl-N-formylglycinamide + L-Glutamine + H2O <=> ADP + Orthophosphate + 2-(Formamido)-N1-(5'-phosphoribosyl)acetamidine + L-Glutamate (R04463, EC 6.3.5.3). Catalysed by phosphoribosylformylglycinamidine synthase: BEN71_07860.
5. 2-(Formamido)-N1-(5'-phosphoribosyl)acetamidine => Aminoimidazole ribotide. ATP + 2-(Formamido)-N1-(5'-phosphoribosyl)acetamidine <=> ADP + Orthophosphate + Aminoimidazole ribotide (R04208, EC 6.3.3.1). Catalysed by phosphoribosylformylglycinamidine cyclo-ligase: BEN71_07275.
6. Aminoimidazole ribotide => 5-Carboxyamino-1-(5-phospho-D-ribosyl)imidazole. ATP + Aminoimidazole ribotide + HCO3- <=> ADP + Orthophosphate + 5-Carboxyamino-1-(5-phospho-D-ribosyl)imidazole (R07404, EC 6.3.4.18). Catalysed by 5-(carboxyamino)imidazole ribonucleotide synthase: BEN71_18930.
7. 5-Carboxyamino-1-(5-phospho-D-ribosyl)imidazole <=> 1-(5-Phospho-D-ribosyl)-5-amino-4-imidazolecarboxylate (R07405, EC 5.4.99.18). Catalysed by 5-(carboxyamino)imidazole ribonucleotide mutase: purE (BEN71_18935).
8. 1-(5-Phospho-D-ribosyl)-5-amino-4-imidazolecarboxylate <=> 1-(5'-Phosphoribosyl)-5-amino-4-(N-succinocarboxamide)-imidazole. ATP + 1-(5-Phospho-D-ribosyl)-5-amino-4-imidazolecarboxylate + L-Aspartate <=> ADP + Orthophosphate + 1-(5'-Phosphoribosyl)-5-amino-4-(N-succinocarboxamide)-imidazole (R04591, EC 6.3.2.6). Catalysed by phosphoribosylaminoimidazole-succinocarboxamide synthase: BEN71_18585.
9. 1-(5'-Phosphoribosyl)-5-amino-4-(N-succinocarboxamide)-imidazole <=> 1-(5'-Phosphoribosyl)-5-amino-4-imidazolecarboxamide. 1-(5'-Phosphoribosyl)-5-amino-4-(N-succinocarboxamide)-imidazole <=> Fumarate + 1-(5'-Phosphoribosyl)-5-amino-4-imidazolecarboxamide (R04559, EC 4.3.2.2). Catalysed by adenylosuccinate lyase: BEN71_07435.
10. 1-(5'-Phosphoribosyl)-5-amino-4-imidazolecarboxamide => 1-(5'-Phosphoribosyl)-5-formamido-4-imidazolecarboxamide. 10-Formyltetrahydrofolate + 1-(5'-Phosphoribosyl)-5-amino-4-imidazolecarboxamide <=> Tetrahydrofolate + 1-(5'-Phosphoribosyl)-5-formamido-4-imidazolecarboxamide (R04560, EC 2.1.2.3). Catalysed by phosphoribosylaminoimidazolecarboxamide formyltransferase / IMP cyclohydrolase: purH (BEN71_12395).
11. 1-(5'-Phosphoribosyl)-5-formamido-4-imidazolecarboxamide <=> IMP. IMP + H2O <=> 1-(5'-Phosphoribosyl)-5-formamido-4-imidazolecarboxamide (R01127, EC 3.5.4.10). Catalysed by phosphoribosylaminoimidazolecarboxamide formyltransferase / IMP cyclohydrolase: purH.

[Reaction sequence 2]
1. IMP => Xanthosine 5'-phosphate. IMP + NAD+ + H2O <=> Xanthosine 5'-phosphate + NADH + H+ (R01130, EC 1.1.1.205). Catalysed by IMP dehydrogenase: BEN71_01415.
2. Xanthosine 5'-phosphate => GMP. ATP + Xanthosine 5'-phosphate + Ammonia <=> AMP + Diphosphate + GMP (R01230, EC 6.3.5.2). Catalysed by GMP synthase (glutamine-hydrolysing): BEN71_11940, BEN71_18220. Alternatively: ATP + Xanthosine 5'-phosphate + L-Glutamine + H2O <=> AMP + Diphosphate + GMP + L-Glutamate (R01231, EC 6.3.5.2). Catalysed by GMP synthase (glutamine-hydrolysing): BEN71_11940, BEN71_18220.
3. GMP <=> GDP. ATP + GMP <=> ADP + GDP (R00332, EC 2.7.4.8). Catalysed by guanylate kinase: BEN71_02310.
4. GDP <=> GTP. ATP + GDP <=> ADP + GTP (R00330, EC 2.7.4.6). Catalysed by nucleoside-diphosphate kinase: BEN71_16100.

[Reaction sequence 3]
1. IMP => N6-(1,2-Dicarboxyethyl)-AMP. GTP + IMP + L-Aspartate <=> GDP + Orthophosphate + N6-(1,2-Dicarboxyethyl)-AMP (R01135, EC 6.3.4.4). Catalysed by adenylosuccinate synthase: BEN71_08345.
2. N6-(1,2-Dicarboxyethyl)-AMP => AMP. N6-(1,2-Dicarboxyethyl)-AMP <=> Fumarate + AMP (R01083, EC 4.3.2.2). Catalysed by adenylosuccinate lyase: BEN71_07435.
3. AMP <=> ADP. ATP + AMP <=> 2 ADP (R00127, EC 2.7.4.3). Catalysed by adenylate kinase: BEN71_13580.
4. ADP <=> ATP. ATP + NDP <=> ADP + Nucleoside triphosphate (R00331, EC 2.7.4.6). Catalysed by nucleoside-diphosphate kinase: BEN71_16100.

[Reaction sequence 4]
1. ADP => dADP. dADP + Thioredoxin disulfide + H2O <=> Thioredoxin + ADP (R02017, EC 1.17.4.1). Catalysed by ribonucleoside-diphosphate reductase alpha chain: BEN71_04410; ribonucleoside-diphosphate reductase beta chain: BEN71_04400.
2. dADP <=> dATP. ATP + dADP <=> ADP + dATP (R01137, EC 2.7.4.6). Catalysed by nucleoside-diphosphate kinase: BEN71_16100.
3. New starting compound: GDP => dGDP. dGDP + Thioredoxin disulfide + H2O <=> GDP + Thioredoxin (R02019, EC 1.17.4.1). Catalysed by ribonucleoside-diphosphate reductase alpha chain: BEN71_04410; ribonucleoside-diphosphate reductase beta chain: BEN71_04400.
4. dGDP <=> dGTP. ATP + dGDP <=> ADP + dGTP (R01857, EC 2.7.4.6). Catalysed by nucleoside-diphosphate kinase: BEN71_16100.
5. New starting compound: CDP => dCDP. dCDP + Thioredoxin disulfide + H2O <=> Thioredoxin + CDP (R02024, EC 1.17.4.1). Catalysed by ribonucleoside-diphosphate reductase alpha chain: BEN71_04410; ribonucleoside-diphosphate reductase beta chain: BEN71_04400.
6. dCDP => dCTP. ATP + dCDP <=> ADP + dCTP (R02326, EC 2.7.4.6). Catalysed by nucleoside-diphosphate kinase: BEN71_16100.
7. New starting compound: UDP => dUDP. dUDP + Thioredoxin disulfide + H2O <=> Thioredoxin + UDP (R02018, EC 1.17.4.1). Catalysed by ribonucleoside-diphosphate reductase alpha chain: BEN71_04410; ribonucleoside-diphosphate reductase beta chain: BEN71_04400.
8. dUDP => dUTP. ATP + dUDP <=> ADP + dUTP (R02331, EC 2.7.4.6). Catalysed by nucleoside-diphosphate kinase: BEN71_16100.

[Reaction sequence 5 (genes listed for only part of it)]
1. AMP => IMP. Reaction R00181. No gene is listed for this step.
2. IMP => Inosine. IMP + H2O <=> Inosine + Orthophosphate (R01126, EC 3.1.3.5, 3.1.3.-). Catalysed by 5'/3'-nucleotidase: surE (BEN71_08085); 5'-nucleotidase / UDP-sugar diphosphatase: BEN71_18835; GMP/IMP 5'-nucleotidase: BEN71_09255.
3. From the substrate of step 1: AMP => Adenosine. AMP + H2O <=> Adenosine + Orthophosphate (R00183, EC 3.1.3.5). Catalysed by 5'/3'-nucleotidase: surE; 5'-nucleotidase / UDP-sugar diphosphatase: BEN71_18835.
4. Adenosine => Inosine. Adenosine + H2O <=> Inosine + Ammonia (R01560, EC 3.5.4.4). Catalysed by purine-nucleoside/S-methyl-5'-thioadenosine phosphorylase / adenosine deaminase: pgeF (BEN71_05320).
5. Inosine <=> Hypoxanthine. Inosine + Orthophosphate <=> Hypoxanthine + alpha-D-Ribose 1-phosphate (R01863, EC 2.4.2.1). Catalysed by purine-nucleoside/S-methyl-5'-thioadenosine phosphorylase / adenosine deaminase: pgeF; purine/pyrimidine-nucleoside phosphorylase: BEN71_02110, BEN71_10725.
6. Hypoxanthine => Xanthine. Reaction R01768 or R01769. No gene is listed for this step.
7. Xanthine => Urate. Reaction R02103 or R02107. No gene is listed for this step.

[Reaction sequence 6 (genes listed for only part of it)]
1. GMP => Guanosine. GMP + H2O <=> Guanosine + Orthophosphate (R01227, EC 3.1.3.5, 3.1.3.-). Catalysed by 5'/3'-nucleotidase: surE; 5'-nucleotidase / UDP-sugar diphosphatase: BEN71_18835; GMP/IMP 5'-nucleotidase: BEN71_09255.
2. Guanosine <=> Guanine. Guanosine + Orthophosphate <=> Guanine + alpha-D-Ribose 1-phosphate (R02147, EC 2.4.2.1). Catalysed by purine-nucleoside/S-methyl-5'-thioadenosine phosphorylase / adenosine deaminase: pgeF; purine/pyrimidine-nucleoside phosphorylase: BEN71_02110, BEN71_10725.
3. Guanine => Xanthine. Guanine + H2O <=> Xanthine + Ammonia (R01676, EC 3.5.4.3). Catalysed by guanine deaminase: BEN71_08820, guaD (BEN71_19030).
4. Xanthine => Urate. Reaction R02103 or R02107. No gene is listed for this step.

[Further reactions]
D-Ribose 5-phosphate => 5-Phospho-alpha-D-ribose 1-diphosphate. ATP + D-Ribose 5-phosphate <=> AMP + 5-Phospho-alpha-D-ribose 1-diphosphate (R01049, EC 2.7.6.1). Catalysed by ribose-phosphate pyrophosphokinase: BEN71_05250, BEN71_14450.
1-(5'-Phosphoribosyl)-5-amino-4-imidazolecarboxamide <=> 5-Amino-4-imidazolecarboxyamide. 1-(5'-Phosphoribosyl)-5-amino-4-imidazolecarboxamide + Diphosphate <=> 5-Amino-4-imidazolecarboxyamide + 5-Phospho-alpha-D-ribose 1-diphosphate (R04378, EC 2.4.2.7). Catalysed by adenine phosphoribosyltransferase: BEN71_13880.
Adenine => Hypoxanthine. Adenine + H2O <=> Hypoxanthine + Ammonia (R01244, EC 3.5.4.2). Catalysed by adenine deaminase: BEN71_08250.
Hypoxanthine => IMP. IMP + Diphosphate <=> Hypoxanthine + 5-Phospho-alpha-D-ribose 1-diphosphate (R01132, EC 2.4.2.8). Catalysed by hypoxanthine phosphoribosyltransferase: hpt (BEN71_19035).
dAMP <=> dADP. ATP + dAMP <=> ADP + dADP (R01547, EC 2.7.4.3). Catalysed by adenylate kinase: BEN71_13580.
dAMP <=> Deoxyadenosine. dAMP + H2O <=> Deoxyadenosine + Orthophosphate (R02088, EC 3.1.3.5). Catalysed by 5'/3'-nucleotidase: surE; 5'-nucleotidase / UDP-sugar diphosphatase: BEN71_18835.
AMP <=> Adenine. AMP + Diphosphate <=> Adenine + 5-Phospho-alpha-D-ribose 1-diphosphate (R00190, EC 2.4.2.7). Catalysed by adenine phosphoribosyltransferase: BEN71_13880.
Adenosine <=> Adenine. Adenosine + Orthophosphate <=> Adenine + alpha-D-Ribose 1-phosphate (R01561, EC 2.4.2.1). Catalysed by purine-nucleoside/S-methyl-5'-thioadenosine phosphorylase / adenosine deaminase: pgeF; purine/pyrimidine-nucleoside phosphorylase: BEN71_02110, BEN71_10725.
Xanthine => Xanthosine 5'-phosphate. Xanthosine 5'-phosphate + Diphosphate <=> Xanthine + 5-Phospho-alpha-D-ribose 1-diphosphate (R02142, EC 2.4.2.22, 2.4.2.8). Catalysed by hypoxanthine phosphoribosyltransferase: hpt; xanthine phosphoribosyltransferase: BEN71_16300.
Xanthosine 5'-phosphate => Xanthosine. Xanthosine 5'-phosphate + H2O <=> Xanthosine + Orthophosphate (R02719, EC 3.1.3.5). Catalysed by 5'/3'-nucleotidase: surE; 5'-nucleotidase / UDP-sugar diphosphatase: BEN71_18835.
Xanthosine <=> Xanthine. Xanthosine + Orthophosphate <=> Xanthine + alpha-D-Ribose 1-phosphate (R02297, EC 2.4.2.1). Catalysed by purine/pyrimidine-nucleoside phosphorylase: BEN71_02110, BEN71_10725.
P1,P4-Bis(5'-adenosyl)tetraphosphate => ADP. P1,P4-Bis(5'-adenosyl)tetraphosphate + H2O <=> 2 ADP (R00125, EC 3.6.1.41). Catalysed by bis(5'-nucleosyl)-tetraphosphatase (symmetrical): BEN71_15190.
ATP => AMP. ATP + H2O <=> AMP + Diphosphate (R00087, EC 3.6.1.9). Catalysed by nucleoside triphosphate diphosphatase: BEN71_15990.
ATP => 3',5'-Cyclic AMP. ATP <=> 3',5'-Cyclic AMP + Diphosphate (R00089, EC 4.6.1.1). Catalysed by adenylate cyclase: BEN71_09480.
3',5'-Cyclic AMP => AMP. 3',5'-Cyclic AMP + H2O <=> AMP (R00191, EC 3.1.4.53). Catalysed by 3',5'-cyclic-AMP phosphodiesterase: BEN71_17560.
Guanine => GMP. GMP + Diphosphate <=> Guanine + 5-Phospho-alpha-D-ribose 1-diphosphate (R01229, EC 2.4.2.22, 2.4.2.8). Catalysed by hypoxanthine phosphoribosyltransferase: hpt; xanthine phosphoribosyltransferase: BEN71_16300.
dGTP => dGMP. dGTP + H2O <=> dGMP + Diphosphate (R01855, EC 3.6.1.-). Catalysed by XTP/dITP diphosphohydrolase: rdgB (BEN71_03400).
dGMP <=> Deoxyguanosine. dGMP + H2O <=> Deoxyguanosine + Orthophosphate (R01968, EC 3.1.3.5). Catalysed by 5'/3'-nucleotidase: surE; 5'-nucleotidase / UDP-sugar diphosphatase: BEN71_18835.
dGMP <=> dGDP. ATP + dGMP <=> ADP + dGDP (R02090, EC 2.7.4.8). Catalysed by guanylate kinase: BEN71_02310.
N6-Succino-2-amino-2'-deoxyadenylate => dZMP. N6-Succino-2-amino-2'-deoxyadenylate <=> dZMP + Fumarate (R12851, EC 4.3.2.2). Catalysed by adenylosuccinate lyase: BEN71_07435.
dZMP => dZDP. dZMP + ATP <=> dZDP + ADP (R12852, EC 2.7.4.8). Catalysed by guanylate kinase: BEN71_02310.
dZDP => dZTP. dZDP + ATP <=> dZTP + ADP (R12853, EC 2.7.4.6). Catalysed by nucleoside-diphosphate kinase: BEN71_16100.
dGTP => Deoxyguanosine. dGTP + H2O <=> Deoxyguanosine + Triphosphate (R01856, EC 3.1.5.1). Catalysed by dGTPase: BEN71_07845.
GTP => GMP. GTP + H2O <=> GMP + Diphosphate (R00426, EC 3.6.1.9). Catalysed by nucleoside triphosphate diphosphatase: BEN71_15990.
GTP => Guanosine 3'-diphosphate 5'-triphosphate. ATP + GTP <=> AMP + Guanosine 3'-diphosphate 5'-triphosphate (R00429, EC 2.7.6.5). Catalysed by GTP pyrophosphokinase: BEN71_16005; GTP diphosphokinase / guanosine-3',5'-bis(diphosphate) 3'-diphosphatase: BEN71_02300.
Guanosine 3'-diphosphate 5'-triphosphate <=> Guanosine 3',5'-bis(diphosphate). Guanosine 3'-diphosphate 5'-triphosphate + H2O <=> Guanosine 3',5'-bis(diphosphate) + Orthophosphate (R03409, EC 3.6.1.11, 3.6.1.40). Catalysed by exopolyphosphatase / guanosine-5'-triphosphate,3'-diphosphate pyrophosphatase: ppx (BEN71_04100).
Guanosine 3',5'-bis(diphosphate) <=> GDP. Guanosine 3',5'-bis(diphosphate) + H2O <=> GDP + Diphosphate (R00336, EC 3.1.7.2). Catalysed by GTP diphosphokinase / guanosine-3',5'-bis(diphosphate) 3'-diphosphatase: BEN71_02300.
GTP => 3',5'-Cyclic GMP. GTP <=> 3',5'-Cyclic GMP + Diphosphate (R00434, EC 4.6.1.1). Catalysed by adenylate cyclase: BEN71_09480.
IDP <=> ITP. ATP + IDP <=> ADP + ITP (R00722, EC 2.7.4.6). Catalysed by nucleoside-diphosphate kinase: BEN71_16100.
ITP => IMP. ITP + H2O <=> IMP + Diphosphate (R00720, EC 3.6.1.66). Catalysed by XTP/dITP diphosphohydrolase: rdgB; nucleoside triphosphate diphosphatase: BEN71_15990.
ADP-ribose => D-Ribose 5-phosphate. ADP-ribose + H2O <=> AMP + D-Ribose 5-phosphate (R01054, EC 3.6.1.13, 3.6.1.-). Catalysed by ADP-ribose diphosphatase: BEN71_17555.
alpha-D-Ribose 1-phosphate <=> D-Ribose 5-phosphate (R01057, EC 5.4.2.2). Catalysed by phosphomannomutase / phosphoglucomutase: BEN71_14565.
XTP => Xanthosine 5'-phosphate. XTP + H2O <=> Xanthosine 5'-phosphate + Diphosphate (R02720, EC 3.6.1.66). Catalysed by XTP/dITP diphosphohydrolase: rdgB.
dIDP <=> dITP. ATP + dIDP <=> ADP + dITP (R03530, EC 2.7.4.6). Catalysed by nucleoside-diphosphate kinase: BEN71_16100.
dITP => 2'-Deoxyinosine 5'-phosphate. dITP + H2O <=> 2'-Deoxyinosine 5'-phosphate + Diphosphate (R03531, EC 3.6.1.66). Catalysed by XTP/dITP diphosphohydrolase: rdgB.
3'-AMP => Adenosine. 3'-AMP + H2O <=> Adenosine + Orthophosphate (R01562, EC 3.1.3.6). Catalysed by 5'/3'-nucleotidase: surE.
Guanosine 3'-phosphate => Guanosine. Guanosine 3'-phosphate + H2O <=> Guanosine + Orthophosphate (R02148, EC 3.1.3.6). Catalysed by 5'/3'-nucleotidase: surE.
Sulfate => Adenylyl sulfate. ATP + Sulfate <=> Diphosphate + Adenylyl sulfate (R00529, EC 2.7.7.4). Catalysed by sulfate adenylyltransferase subunit 1: cysN (BEN71_14690); sulfate adenylyltransferase subunit 2: cysD (BEN71_14695).
Adenylyl sulfate => 3'-Phosphoadenylyl sulfate. ATP + Adenylyl sulfate <=> ADP + 3'-Phosphoadenylyl sulfate (R00509, EC 2.7.1.25). Catalysed by adenylylsulfate kinase: cysC (BEN71_07195).

Name of this pathway: Purine metabolism - Acinetobacter wuhouensis
KEGG pathway awu00230
Class: Metabolism > Nucleotide metabolism

[Modules complete in this genome]
De novo purine biosynthesis, PRPP + glutamine => IMP (M00048)
Adenine ribonucleotide biosynthesis, IMP => ADP,ATP (M00049)
Guanine ribonucleotide biosynthesis, IMP => GDP,GTP (M00050)
Deoxyribonucleotide biosynthesis, ADP/GDP/CDP/UDP => dATP/dGTP/dCTP/dUTP (M00053)
PRPP biosynthesis, ribose-5P => PRPP (M00005)
